DUMP biosynthesis in Channa argus

Class: Pyrimidine metabolism. Proteins placed by automatic annotation (unreviewed entries).

Sub-pathway: dUMP from dCTP (dUTP route)
Step 2 of 2: dUTP diphosphatase (EC 3.6.1.23). Genes: EXN66_Car002317 (A0A6G1P8R3)
  dUTP + H2O = dUMP + diphosphate + H(+) [RHEA:10248]
